Cell Envelope Biosynthesis in Clostridium paradoxum JW YL 7 DSM 7308
Subsystem of EMBL GEMs Clostridium paradoxum JW YL 7 DSM 7308, a genome-scale metabolic model of Clostridium paradoxum JW YL 7 DSM 7308. It holds 88 reactions and 30 genes.
The model file names no subsystems; reactions are grouped by the subsystem or pathway that their identifiers have in BiGG, VMH, KEGG or MetaCyc, so a group may be only a fragment of its pathway.

1. 3-oxoacyl-[acyl-carrier-protein] reductase (n-C4:0) (3OAR40), EC 1.1.1.100
   Acetoacetyl-ACP + H+ + NADPH <=> (3R)-3-Hydroxyacyl-[acyl-carrier protein] + NADP+  (cytosol)
   Genes: WP_066069131.1 or WP_066071288.1

2. 3-hydroxyacyl-[acyl-carrier-protein] dehydratase (n-C4:0) (3HAD40), EC 4.2.1.58
   (3R)-3-Hydroxyacyl-[acyl-carrier protein] => But-2-enoyl-[acyl-carrier protein] + H2O  (cytosol)
   Genes: WP_066067531.1

3. Enoyl-[acyl-carrier-protein] reductase (NADH) (n-C4:0) (EAR40x), EC 2.3.1.-
   But-2-enoyl-[acyl-carrier protein] + H+ + NADH => Butyryl-ACP (n-C4:0ACP) + NAD+  (cytosol)
   Genes: WP_066069125.1

4. 3-oxoacyl-[acyl-carrier-protein] synthase (n-C6:0) (3OAS60), EC 2.3.1.86
   Butyryl-ACP (n-C4:0ACP) + H+ + Malonyl-[acyl-carrier protein] => 3-Oxohexanoyl-[acyl-carrier protein] + Acyl carrier protein + CO2  (cytosol)
   Genes: WP_066069137.1 or WP_083528258.1

5. 3-oxoacyl-[acyl-carrier-protein] reductase (n-C6:0) (3OAR60), EC 2.3.1.86
   3-Oxohexanoyl-[acyl-carrier protein] + H+ + NADPH <=> (R)-3-Hydroxyhexanoyl-[acyl-carrier protein] + NADP+  (cytosol)
   Genes: WP_066069131.1 or WP_066071288.1

6. 3-hydroxyacyl-[acyl-carrier-protein] dehydratase (n-C6:0) (3HAD60), EC 4.2.1.59
   (R)-3-Hydroxyhexanoyl-[acyl-carrier protein] => H2O + Trans-Hex-2-enoyl-[acyl-carrier protein]  (cytosol)
   Genes: WP_066067531.1

7. Enoyl-[acyl-carrier-protein] reductase (NADH) (n-C6:0) (EAR60x), EC 2.3.1.-
   H+ + NADH + Trans-Hex-2-enoyl-[acyl-carrier protein] => Hexanoyl-ACP (n-C6:0ACP) + NAD+  (cytosol)
   Genes: WP_066069125.1

8. 3-oxoacyl-[acyl-carrier-protein] synthase (n-C8:0) (3OAS80), EC 2.3.1.86
   H+ + Hexanoyl-ACP (n-C6:0ACP) + Malonyl-[acyl-carrier protein] => 3-Oxooctanoyl-[acyl-carrier protein] + Acyl carrier protein + CO2  (cytosol)
   Genes: WP_066069137.1 or WP_083528258.1

9. 3-oxoacyl-[acyl-carrier-protein] reductase (n-C8:0) (3OAR80), EC 2.3.1.86
   3-Oxooctanoyl-[acyl-carrier protein] + H+ + NADPH <=> (R)-3-Hydroxyoctanoyl-[acyl-carrier protein] + NADP+  (cytosol)
   Genes: WP_066069131.1 or WP_066071288.1

10. 3-hydroxyacyl-[acyl-carrier-protein] dehydratase (n-C8:0) (3HAD80), EC 4.2.1.59
   (R)-3-Hydroxyoctanoyl-[acyl-carrier protein] => H2O + Trans-Oct-2-enoyl-[acyl-carrier protein]  (cytosol)
   Genes: WP_066067531.1

11. Enoyl-[acyl-carrier-protein] reductase (NADH) (n-C8:0) (EAR80x), EC 2.3.1.-
   H+ + NADH + Trans-Oct-2-enoyl-[acyl-carrier protein] => NAD+ + Octanoyl-ACP (n-C8:0ACP)  (cytosol)
   Genes: WP_066069125.1

12. 3-oxoacyl-[acyl-carrier-protein] synthase (n-C10:0) (3OAS100), EC 2.3.1.86
   H+ + Malonyl-[acyl-carrier protein] + Octanoyl-ACP (n-C8:0ACP) => 3-Oxodecanoyl-[acyl-carrier protein] + Acyl carrier protein + CO2  (cytosol)
   Genes: WP_066069137.1 or WP_083528258.1

13. 3-oxoacyl-[acyl-carrier-protein] reductase (n-C10:0) (3OAR100), EC 2.3.1.86
   3-Oxodecanoyl-[acyl-carrier protein] + H+ + NADPH <=> (R)-3-Hydroxydecanoyl-[acyl-carrier protein] + NADP+  (cytosol)
   Genes: WP_066069131.1 or WP_066071288.1

14. 3-hydroxyacyl-[acyl-carrier-protein] dehydratase (n-C10:0) (3HAD100), EC 4.2.1.59
   (R)-3-Hydroxydecanoyl-[acyl-carrier protein] => H2O + Trans-Dec-2-enoyl-[acyl-carrier protein]  (cytosol)
   Genes: WP_066067531.1

15. Enoyl-[acyl-carrier-protein] reductase (NADH) (n-C10:0) (EAR100x), EC 2.3.1.-
   H+ + NADH + Trans-Dec-2-enoyl-[acyl-carrier protein] => Decanoyl-ACP (n-C10:0ACP) + NAD+  (cytosol)
   Genes: WP_066069125.1

16. 3-oxoacyl-[acyl-carrier-protein] synthase (n-C12:0) (3OAS120), EC 2.3.1.86
   Decanoyl-ACP (n-C10:0ACP) + H+ + Malonyl-[acyl-carrier protein] => 3-Oxododecanoyl-[acyl-carrier protein] + Acyl carrier protein + CO2  (cytosol)
   Genes: WP_066069137.1 or WP_083528258.1

17. 3-oxoacyl-[acyl-carrier-protein] reductase (n-C12:0) (3OAR120), EC 2.3.1.86
   3-Oxododecanoyl-[acyl-carrier protein] + H+ + NADPH <=> (R)-3-Hydroxydodecanoyl-[acyl-carrier protein] + NADP+  (cytosol)
   Genes: WP_066069131.1 or WP_066071288.1

18. 3-hydroxyacyl-[acyl-carrier-protein] dehydratase (n-C12:0) (3HAD120), EC 4.2.1.59
   (R)-3-Hydroxydodecanoyl-[acyl-carrier protein] => H2O + Trans-Dodec-2-enoyl-[acyl-carrier protein]  (cytosol)
   Genes: WP_066067531.1

19. Enoyl-[acyl-carrier-protein] reductase (NADH) (n-C12:0) (EAR120x), EC 2.3.1.-
   H+ + NADH + Trans-Dodec-2-enoyl-[acyl-carrier protein] => Dodecanoyl-ACP (n-C12:0ACP) + NAD+  (cytosol)
   Genes: WP_066069125.1

20. 3-oxoacyl-[acyl-carrier-protein] synthase (n-C14:0) (3OAS140), EC 2.3.1.86
   Dodecanoyl-ACP (n-C12:0ACP) + H+ + Malonyl-[acyl-carrier protein] => 3-Oxotetradecanoyl-[acyl-carrier protein] + Acyl carrier protein + CO2  (cytosol)
   Genes: WP_066069137.1 or WP_083528258.1

21. 3-oxoacyl-[acyl-carrier-protein] reductase (n-C14:0) (3OAR140), EC 2.3.1.86
   3-Oxotetradecanoyl-[acyl-carrier protein] + H+ + NADPH <=> (R)-3-Hydroxytetradecanoyl-[acyl-carrier protein] + NADP+  (cytosol)
   Genes: WP_066069131.1 or WP_066071288.1

22. 3-hydroxyacyl-[acyl-carrier-protein] dehydratase (n-C14:0) (3HAD140), EC 4.2.1.59
   (R)-3-Hydroxytetradecanoyl-[acyl-carrier protein] => H2O + Trans-Tetradec-2-enoyl-[acyl-carrier protein]  (cytosol)
   Genes: WP_066067531.1

23. Enoyl-[acyl-carrier-protein] reductase (NADH) (n-C14:0) (EAR140x), EC 2.3.1.-
   H+ + NADH + Trans-Tetradec-2-enoyl-[acyl-carrier protein] => Myristoyl-ACP (n-C14:0ACP) + NAD+  (cytosol)
   Genes: WP_066069125.1

24. 3-oxoacyl-[acyl-carrier-protein] synthase (n-C16:0) (3OAS160), EC 2.3.1.86
   H+ + Malonyl-[acyl-carrier protein] + Myristoyl-ACP (n-C14:0ACP) => 3-Oxohexadecanoyl-[acyl-carrier protein] + Acyl carrier protein + CO2  (cytosol)
   Genes: WP_066069137.1 or WP_083528258.1

25. 3-oxoacyl-[acyl-carrier-protein] reductase (n-C16:0) (3OAR160), EC 2.3.1.86
   3-Oxohexadecanoyl-[acyl-carrier protein] + H+ + NADPH <=> R-3-hydroxypalmitoyl-[acyl-carrier protein] + NADP+  (cytosol)
   Genes: WP_066069131.1 or WP_066071288.1

26. 3-hydroxyacyl-[acyl-carrier-protein] dehydratase (n-C16:0) (3HAD160), EC 4.2.1.59
   R-3-hydroxypalmitoyl-[acyl-carrier protein] => H2O + Trans-Hexadec-2-enoyl-[acyl-carrier protein]  (cytosol)
   Genes: WP_066067531.1

27. Enoyl-[acyl-carrier-protein] reductase (NADH) (n-C16:0) (EAR160x), EC 1.3.1.9
   H+ + NADH + Trans-Hexadec-2-enoyl-[acyl-carrier protein] => NAD+ + Palmitoyl-ACP (n-C16:0ACP)  (cytosol)
   Genes: WP_066069125.1

28. 3-oxoacyl-[acyl-carrier-protein] synthase (n-C18:0) (3OAS180), EC 2.3.1.41
   H+ + Malonyl-[acyl-carrier protein] + Palmitoyl-ACP (n-C16:0ACP) => 3-Oxooctadecanoyl-[acyl-carrier protein] + Acyl carrier protein + CO2  (cytosol)
   Genes: WP_066069137.1 or WP_083528258.1

29. 3-oxoacyl-[acyl-carrier-protein] reductase (n-C18:0) (3OAR180), EC 1.1.1.100
   3-Oxooctadecanoyl-[acyl-carrier protein] + H+ + NADPH <=> (R)-3-Hydroxyoctadecanoyl-[acyl-carrier protein] + NADP+  (cytosol)
   Genes: WP_066069131.1 or WP_066071288.1

30. 3-hydroxyacyl-[acyl-carrier-protein] dehydratase (n-C18:0) (3HAD180), EC 4.2.1.61
   (R)-3-Hydroxyoctadecanoyl-[acyl-carrier protein] => H2O + Trans-octadec-2-enoyl-[acyl-carrier protein]  (cytosol)
   Genes: WP_066067531.1

31. Enoyl-[acyl-carrier-protein] reductase (NADH) (n-C18:0) (EAR180x), EC 1.3.1.9
   H+ + NADH + Trans-octadec-2-enoyl-[acyl-carrier protein] => NAD+ + Octadecanoyl-ACP (n-C18:0ACP)  (cytosol)
   Genes: WP_066069125.1

32. Acyl-[acyl-carrier-protein] synthetase  (n-C14:1) (AACPS2), EC 6.2.1.20
   Acyl carrier protein + ATP + Tetradecenoate (n-C14:1) => AMP + Diphosphate + Cis-tetradec-7-enoyl-[acyl-carrier protein] (n-C14:1)  (cytosol)

33. 3-oxoacyl-[acyl-carrier-protein] synthase (n-C16:1) (3OAS161), EC 2.3.1.41
   H+ + Malonyl-[acyl-carrier protein] + Cis-tetradec-7-enoyl-[acyl-carrier protein] (n-C14:1) => 3-oxo-cis-palm-9-eoyl-[acyl-carrier protein] + Acyl carrier protein + CO2  (cytosol)
   Genes: WP_066069137.1 or WP_083528258.1

34. 3-oxoacyl-[acyl-carrier-protein] reductase (n-C16:1) (3OAR161), EC 1.1.1.100
   3-oxo-cis-palm-9-eoyl-[acyl-carrier protein] + H+ + NADPH => (R)-3-hydroxy-cis-palm-9-eoyl-[acyl-carrier protein] + NADP+  (cytosol)
   Genes: WP_066069131.1 or WP_066071288.1

35. 3-hydroxyacyl-[acyl-carrier-protein] dehydratase (n-C16:1) (3HAD161), EC 4.2.1.61
   (R)-3-hydroxy-cis-palm-9-eoyl-[acyl-carrier protein] => H2O + Trans-3-cis-9-palmitoleoyl-[acyl-carrier protein]  (cytosol)
   Genes: WP_066067531.1

36. Enoyl-[acyl-carrier-protein] reductase (NADH) (n-C16:1) (EAR161x), EC 1.3.1.9
   H+ + NADH + Trans-3-cis-9-palmitoleoyl-[acyl-carrier protein] => Cis-hexadec-9-enoyl-[acyl-carrier protein] (n-C16:1) + NAD+  (cytosol)
   Genes: WP_066069125.1

37. 3-oxoacyl-[acyl-carrier-protein] synthase (n-C18:1) (3OAS181), EC 2.3.1.179
   H+ + Cis-hexadec-9-enoyl-[acyl-carrier protein] (n-C16:1) + Malonyl-[acyl-carrier protein] => 3-oxo-cis-vacc-11-enoyl-[acyl-carrier protein] + Acyl carrier protein + CO2  (cytosol)
   Genes: WP_066069137.1 or WP_083528258.1

38. 3-oxoacyl-[acyl-carrier-protein] reductase (n-C18:1) (3OAR181), EC 1.1.1.100
   3-oxo-cis-vacc-11-enoyl-[acyl-carrier protein] + H+ + NADPH => (R)-3-hydroxy-cis-vacc-11-enoyl-[acyl-carrier protein] + NADP+  (cytosol)
   Genes: WP_066069131.1 or WP_066071288.1

39. 3-hydroxyacyl-[acyl-carrier-protein] dehydratase (n-C18:1) (3HAD181), EC 4.2.1.61
   (R)-3-hydroxy-cis-vacc-11-enoyl-[acyl-carrier protein] => H2O + Trans-3-cis-11-vacceoyl-[acyl-carrier protein]  (cytosol)
   Genes: WP_066067531.1

40. Enoyl-[acyl-carrier-protein] reductase (NADH) (n-C18:1) (EAR181x), EC 1.3.1.9
   H+ + NADH + Trans-3-cis-11-vacceoyl-[acyl-carrier protein] => NAD+ + Cis-octadec-11-enoyl-[acyl-carrier protein] (n-C18:1)  (cytosol)
   Genes: WP_066069125.1

41. Acyl-[acyl-carrier-protein] synthetase  (n-C10:0) (AACPS8), EC 6.2.1.20
   Acyl carrier protein + ATP + Decanoate (n-C10:0) => AMP + Decanoyl-ACP (n-C10:0ACP) + Diphosphate  (cytosol)

42. Trans-2-decenoyl-ACP isomerase (T2DECAI)
   Trans-Dec-2-enoyl-[acyl-carrier protein] <=> Cis-dec-3-enoyl-[acyl-carrier protein] (n-C10:1)  (cytosol)

43. 3-oxoacyl-[acyl-carrier-protein] synthase (n-C12:1) (3OAS121), EC 2.3.1.41
   Cis-dec-3-enoyl-[acyl-carrier protein] (n-C10:1) + H+ + Malonyl-[acyl-carrier protein] => 3-oxo-cis-dodec-5-enoyl-[acyl-carrier protein] + Acyl carrier protein + CO2  (cytosol)
   Genes: WP_066069137.1 or WP_083528258.1

44. 3-oxoacyl-[acyl-carrier-protein] reductase (n-C12:1) (3OAR121), EC 1.1.1.100
   3-oxo-cis-dodec-5-enoyl-[acyl-carrier protein] + H+ + NADPH => (R)-3-hydroxy-cis-dodec-5-enoyl-[acyl-carrier protein] + NADP+  (cytosol)
   Genes: WP_066069131.1 or WP_066071288.1

45. 3-hydroxyacyl-[acyl-carrier-protein] dehydratase (n-C12:1) (3HAD121), EC 4.2.1.61
   (R)-3-hydroxy-cis-dodec-5-enoyl-[acyl-carrier protein] => H2O + Trans-3-cis-5-dodecenoyl-[acyl-carrier protein]  (cytosol)
   Genes: WP_066067531.1

46. Enoyl-[acyl-carrier-protein] reductase (NADH) (n-C12:1) (EAR121x), EC 1.3.1.9
   H+ + NADH + Trans-3-cis-5-dodecenoyl-[acyl-carrier protein] => Cis-dodec-5-enoyl-[acyl-carrier protein] (n-C12:1) + NAD+  (cytosol)
   Genes: WP_066069125.1

47. 3-oxoacyl-[acyl-carrier-protein] synthase (n-C14:1) (3OAS141), EC 2.3.1.41
   Cis-dodec-5-enoyl-[acyl-carrier protein] (n-C12:1) + H+ + Malonyl-[acyl-carrier protein] => 3-oxo-cis-myristol-7-eoyl-[acyl-carrier protein] + Acyl carrier protein + CO2  (cytosol)
   Genes: WP_066069137.1 or WP_083528258.1

48. 3-oxoacyl-[acyl-carrier-protein] reductase (n-C14:1) (3OAR141), EC 1.1.1.100
   3-oxo-cis-myristol-7-eoyl-[acyl-carrier protein] + H+ + NADPH => (R)-3-hydroxy-cis-myristol-7-eoyl-[acyl-carrier protein] + NADP+  (cytosol)
   Genes: WP_066069131.1 or WP_066071288.1

49. 3-hydroxyacyl-[acyl-carrier-protein] dehydratase (n-C14:1) (3HAD141), EC 4.2.1.61
   (R)-3-hydroxy-cis-myristol-7-eoyl-[acyl-carrier protein] => H2O + Trans-3-cis-7-myristoleoyl-[acyl-carrier protein]  (cytosol)
   Genes: WP_066067531.1

50. Enoyl-[acyl-carrier-protein] reductase (NADH) (n-C14:1) (EAR141x), EC 1.3.1.9
   H+ + NADH + Trans-3-cis-7-myristoleoyl-[acyl-carrier protein] => NAD+ + Cis-tetradec-7-enoyl-[acyl-carrier protein] (n-C14:1)  (cytosol)
   Genes: WP_066069125.1

51. D-alanine-D-alanine ligase (reversible) (ALAALAr), EC 6.3.2.4
   2 D-Alanine + ATP <=> ADP + D-Alanyl-D-alanine + H+ + Phosphate  (cytosol)
   Genes: WP_066068939.1 or WP_066072588.1

52. UDP-N-acetylmuramoyl-L-alanyl-D-glutamyl-meso-2,6-diaminopimeloyl-D-alanyl-D-alanine synthetase (UGMDDS), EC 6.3.2.10
   D-Alanyl-D-alanine + ATP + UDP-N-acetylmuramoyl-L-alanyl-D-gamma-glutamyl-meso-2,6-diaminopimelate => ADP + H+ + Phosphate + UDP-N-acetylmuramoyl-L-alanyl-D-glutamyl-meso-2,6-diaminopimeloyl-D-alanyl-D-alanine  (cytosol)
   Genes: WP_066068920.1

53. Phospho-N-acetylmuramoyl-pentapeptide-transferase (meso-2,6-diaminopimelate) (PAPPT3), EC 2.7.8.13
   Undecaprenyl phosphate + UDP-N-acetylmuramoyl-L-alanyl-D-glutamyl-meso-2,6-diaminopimeloyl-D-alanyl-D-alanine => Undecaprenyl-diphospho-N-acetylmuramoyl-L-alanyl-D-glutamyl-meso-2,6-diaminopimeloyl-D-alanyl-D-alanine + UMP  (cytosol)
   Genes: WP_083528397.1

54. UDP-N-acetylglucosamine-N-acetylmuramyl-(pentapeptide)pyrophosphoryl-undecaprenol N-acetylglucosamine transferase (UAGPT3), EC 2.4.1.227
   UDP-N-acetyl-D-glucosamine + Undecaprenyl-diphospho-N-acetylmuramoyl-L-alanyl-D-glutamyl-meso-2,6-diaminopimeloyl-D-alanyl-D-alanine => H+ + Undecaprenyl-diphospho-N-acetylmuramoyl-(N-acetylglucosamine)-L-ala-D-glu-meso-2,6-diaminopimeloyl-D-ala-D-ala + UDP  (cytosol)
   Genes: WP_066068932.1 or WP_066072220.1

55. PBP substrate translocator (UAAGMDt)
   Undecaprenyl-diphospho-N-acetylmuramoyl-(N-acetylglucosamine)-L-ala-D-glu-meso-2,6-diaminopimeloyl-D-ala-D-ala [cytosol] <=> Undecaprenyl-diphospho-N-acetylmuramoyl-(N-acetylglucosamine)-L-ala-D-glu-meso-2,6-diaminopimeloyl-D-ala-D-ala [extracellular space]
   Genes: WP_066068942.1

56. Murein polymerizing transglycosylase 2 (three linked units) (MPTG2ex)
   Two linked disacharide pentapeptide murein units (uncrosslinked, middle of chain) + Undecaprenyl-diphospho-N-acetylmuramoyl-(N-acetylglucosamine)-L-ala-D-glu-meso-2,6-diaminopimeloyl-D-ala-D-ala => H+ + Three linked disacharide pentapeptide murein units (uncrosslinked, middle of chain) + Undecaprenyl diphosphate  (extracellular space)
   Genes: WP_066068500.1

57. Murein crosslinking transpeptidase 1A:(A2pm->D-ala) (periplasm) (MCTP2Aex)
   Three linked disacharide pentapeptide murein units (uncrosslinked, middle of chain) => 2 D-Alanine + Three disacharide linked murein units (pentapeptide crosslinked tetrapeptide (A2pm->D-ala) tetrapeptide corsslinked tetrapeptide (A2pm->D-ala)) (middle of chain)  (extracellular space)
   Genes: WP_066068500.1 or WP_066072425.1

58. Murein D,D-carboxypeptidase (murein5px4px4p) (periplasm) (MDDCP2ex), EC 3.4.16.4
   H2O + Three disacharide linked murein units (pentapeptide crosslinked tetrapeptide (A2pm->D-ala) tetrapeptide corsslinked tetrapeptide (A2pm->D-ala)) (middle of chain) => D-Alanine + Three disacharide linked murein units (tetrapeptide crosslinked tetrapeptide (A2pm->D-ala) & tetrapeptide corsslinked tetrapeptide (A2pm->D-ala)) (middle of chain)  (extracellular space)
   Genes: WP_066069957.1

59. Undecaprenyl-diphosphatase (periplasm) (UDCPDPex)
   H2O + Undecaprenyl diphosphate => H+ + Phosphate + Undecaprenyl phosphate  (extracellular space)
   Genes: WP_066068556.1

60. Murein polymerizing transglycosylase (MPTGex)
   2 Undecaprenyl-diphospho-N-acetylmuramoyl-(N-acetylglucosamine)-L-ala-D-glu-meso-2,6-diaminopimeloyl-D-ala-D-ala => 2 H+ + Two linked disacharide pentapeptide murein units (uncrosslinked, middle of chain) + 2 Undecaprenyl diphosphate  (extracellular space)
   Genes: WP_066068500.1

61. Murein crosslinking transpeptidase 1A:(A2pm->D-ala) (periplasm) (MCTP1Aex)
   Two linked disacharide pentapeptide murein units (uncrosslinked, middle of chain) => D-Alanine + Two disacharide linked murein units, pentapeptide crosslinked tetrapeptide (A2pm->D-ala) (middle of chain)  (extracellular space)
   Genes: WP_066068500.1 or WP_066072425.1

62. Murein D,D-carboxypeptidase (murein5px4p) (periplasm) (MDDCP1ex), EC 3.4.16.4
   H2O + Two disacharide linked murein units, pentapeptide crosslinked tetrapeptide (A2pm->D-ala) (middle of chain) => D-Alanine + Two disacharide linked murein units, tetrapeptide corsslinked tetrapeptide (A2pm->D-ala) (middle of chain)  (extracellular space)
   Genes: WP_066069957.1

63. Murein crosslinking transpeptidase 1B:(A2pm->A2pm) (periplasm) (MCTP1Bex)
   Two linked disacharide pentapeptide murein units (uncrosslinked, middle of chain) => D-Alanyl-D-alanine + Two disacharide linked murein units, pentapeptide corsslinked tripeptide (A2pm->A2pm) (middle of chain)  (extracellular space)
   Genes: WP_066068500.1

64. Murein D,D-carboxypeptidase (murein5p5p) (periplasm) (MDDCP3ex), EC 3.4.16.4
   H2O + Two linked disacharide pentapeptide murein units (uncrosslinked, middle of chain) => D-Alanine + Two linked disacharide pentapeptide and tetrapeptide murein units (uncrosslinked, middle of chain)  (extracellular space)
   Genes: WP_066069957.1

65. Murein D,D-carboxypeptidase (murein5p4p) (periplasm) (MDDCP4ex), EC 3.4.16.4
   H2O + Two linked disacharide pentapeptide and tetrapeptide murein units (uncrosslinked, middle of chain) => D-Alanine + Two linked disacharide tetrapeptide murein units (uncrosslinked, middle of chain)  (extracellular space)
   Genes: WP_066069957.1

66. Fatty-acid-CoA thioesterase (decanoate) (FACOAE100), EC 3.1.2.2
   Decanoyl-CoA (n-C10:0CoA) + H2O => CoA + Decanoate (n-C10:0) + H+  (cytosol)

67. Fatty-acid-CoA thioesterase (octadecenoate) (FACOAE181)
   H2O + Octadecenoyl-CoA (n-C18:1CoA) => CoA + H+ + Octadecenoate (n-C18:1)  (cytosol)

68. Fatty-acid-CoA thioesterase (hexanoate) (FACOAE60)
   H2O + Hexanoyl-CoA (n-C6:0CoA) => CoA + H+ + Hexanoate (n-C6:0)  (cytosol)

69. Fatty-acid-CoA ligase (tetradecanoate transport via vectoral Co-A coupling) (FACOAL140t2pp)
   ATP [cytosol] + CoA [cytosol] + H+ [periplasm] + Tetradecanoate (n-C14:0) [periplasm] => AMP [cytosol] + H+ [cytosol] + Diphosphate [cytosol] + Tetradecanoyl-CoA (n-C14:0CoA) [cytosol]

70. Fatty-acid-CoA ligase (tetradecenoate transport via vectoral Co-A coupling) (FACOAL141t2pp)
   ATP [cytosol] + CoA [cytosol] + H+ [periplasm] + Tetradecenoate (n-C14:1) [periplasm] => AMP [cytosol] + H+ [cytosol] + Diphosphate [cytosol] + Tetradecenoyl-CoA (n-C14:1CoA) [cytosol]

71. Fatty-acid-CoA thioesterase (tetradecenoate) (FACOAE141)
   H2O + Tetradecenoyl-CoA (n-C14:1CoA) => CoA + H+ + Tetradecenoate (n-C14:1)  (cytosol)

72. Fatty-acid-CoA ligase (hexadecanoate transport via vectoral Co-A coupling) (FACOAL160t2pp)
   ATP [cytosol] + CoA [cytosol] + H+ [periplasm] + Hexadecanoate (n-C16:0) [periplasm] => AMP [cytosol] + H+ [cytosol] + Palmitoyl-CoA (n-C16:0CoA) [cytosol] + Diphosphate [cytosol]

73. Fatty-acid-CoA ligase (hexadecenoate transport via vectoral Co-A coupling) (FACOAL161t2pp)
   ATP [cytosol] + CoA [cytosol] + H+ [periplasm] + Hexadecenoate (n-C16:1) [periplasm] => AMP [cytosol] + H+ [cytosol] + Hexadecenoyl-CoA (n-C16:1CoA) [cytosol] + Diphosphate [cytosol]

74. Fatty-acid-CoA thioesterase (hexadecenoate) (FACOAE161)
   H2O + Hexadecenoyl-CoA (n-C16:1CoA) => CoA + H+ + Hexadecenoate (n-C16:1)  (cytosol)

75. Glucosamine-1-phosphate N-acetyltransferase (G1PACT), EC 2.3.1.157
   Acetyl-CoA + D-Glucosamine 1-phosphate => N-Acetyl-D-glucosamine 1-phosphate + CoA + H+  (cytosol)
   Genes: WP_066071740.1

76. UDP-N-acetylglucosamine diphosphorylase (UAGDP), EC 2.7.7.23
   N-Acetyl-D-glucosamine 1-phosphate + H+ + UTP => Diphosphate + UDP-N-acetyl-D-glucosamine  (cytosol)
   Genes: WP_066071740.1

77. UDP-N-acetylglucosamine 1-carboxyvinyltransferase (UAGCVT), EC 2.5.1.7
   Phosphoenolpyruvate + UDP-N-acetyl-D-glucosamine => Phosphate + UDP-N-acetyl-3-O-(1-carboxyvinyl)-D-glucosamine  (cytosol)
   Genes: WP_066067509.1 or WP_066068936.1

78. UDP-N-acetylenolpyruvoylglucosamine reductase (UAPGR), EC 1.3.1.98
   H+ + NADPH + UDP-N-acetyl-3-O-(1-carboxyvinyl)-D-glucosamine => NADP+ + UDP-N-acetylmuramate  (cytosol)
   Genes: WP_066071368.1

79. UDP-N-acetylmuramoyl-L-alanine synthetase (UAMAS), EC 6.3.2.8
   L-Alanine + ATP + UDP-N-acetylmuramate => ADP + H+ + Phosphate + UDP-N-acetylmuramoyl-L-alanine  (cytosol)
   Genes: WP_066071750.1

80. UDP-N-acetylmuramoyl-L-alanyl-D-glutamate synthetase (UAMAGS), EC 6.3.2.9
   ATP + D-Glutamate + UDP-N-acetylmuramoyl-L-alanine => ADP + H+ + Phosphate + UDP-N-acetylmuramoyl-L-alanyl-D-glutamate  (cytosol)
   Genes: WP_066068926.1

81. UDP-N-acetylmuramoyl-L-alanyl-D-glutamyl-meso-2,6-diaminopimelate synthetase (UAAGDS), EC 6.3.2.13
   Meso-2,6-Diaminoheptanedioate + ATP + UDP-N-acetylmuramoyl-L-alanyl-D-glutamate => ADP + H+ + Phosphate + UDP-N-acetylmuramoyl-L-alanyl-D-gamma-glutamyl-meso-2,6-diaminopimelate  (cytosol)
   Genes: WP_066068918.1

82. UTP-glucose-1-phosphate uridylyltransferase (irreversible) (GALUi), EC 2.7.7.9
   D-Glucose 1-phosphate + H+ + UTP => Diphosphate + UDPglucose  (cytosol)
   Genes: WP_066071633.1

83. UDPglucose 6-dehydrogenase (UDPGD), EC 1.1.1.22
   H2O + 2 NAD+ + UDPglucose => 3 H+ + 2 NADH + UDP-D-glucuronate  (cytosol)
   Genes: WP_066071461.1 or WP_066071638.1

84. Glutamine-fructose-6-phosphate transaminase (GF6PTA), EC 2.6.1.16
   D-Fructose 6-phosphate + L-Glutamine => D-Glucosamine 6-phosphate + L-Glutamate  (cytosol)
   Genes: WP_066067484.1

85. Phosphoglucosamine mutase (PGAMT), EC 5.4.2.10
   D-Glucosamine 1-phosphate <=> D-Glucosamine 6-phosphate  (cytosol)
   Genes: WP_066067481.1

86. Glutamate racemase (GLUR), EC 5.1.1.3
   D-Glutamate <=> L-Glutamate  (cytosol)
   Genes: WP_066072594.1

87. Murein D,D-carboxypeptidase (murein5p3p) (periplasm) (MDDCP5ex), EC 3.4.16.4
   H2O + Two linked disacharide pentapeptide and tripeptide murein units (uncrosslinked, middle of chain) => D-Alanine + Two linked disacharide tetrapeptide and tripeptide murein units (uncrosslinked, middle of chain)  (extracellular space)
   Genes: WP_066069957.1

88. Undecaprenyl-diphosphatase (UDCPDP)
   H2O + Undecaprenyl diphosphate => H+ + Phosphate + Undecaprenyl phosphate  (cytosol)
   Genes: WP_066068556.1

Genes: WP_066067531.1, WP_066069131.1, WP_066071288.1, WP_066069137.1, WP_083528258.1, WP_066068939.1, WP_066072588.1, WP_066069125.1, WP_066071740.1, WP_066071633.1, WP_066067484.1, WP_066072594.1, WP_066068500.1, WP_066072425.1, WP_066069957.1, WP_083528397.1, WP_066067481.1, WP_066068918.1, WP_066068942.1, WP_066067509.1, WP_066068936.1, WP_066068932.1, WP_066072220.1, WP_066068926.1, WP_066071750.1, WP_066071368.1, WP_066068556.1, WP_066071461.1, WP_066071638.1, WP_066068920.1